Organism: Natrinema limicola JCM 13563. Proteins placed by automatic annotation (unreviewed entries).

Member: GTP 3',8-cyclase (EC 4.1.99.22). Genes: moaA (C476_11268, M0CBN9)
  GTP + AH2 + S-adenosyl-L-methionine = (8S)-3',8-cyclo-7,8-dihydroguanosine 5'-triphosphate + 5'-deoxyadenosine + L-methionine + A + H(+) [RHEA:49576]
Member: cyclic pyranopterin monophosphate synthase (EC 4.6.1.17). Genes: moaC (C476_08358, M0CFM7)
  (8S)-3',8-cyclo-7,8-dihydroguanosine 5'-triphosphate = cyclic pyranopterin phosphate + diphosphate [RHEA:49580]
Other members. Genes: C476_06997 (M0CFY1), C476_06977 (M0CIF7)

Pathway: molybdopterin biosynthesis (cofactor biosynthesis) in Natrinema limicola JCM 13563.
